Organism: Meinhardsimonia xiamenensis. Proteins placed by automatic annotation (unreviewed entries).

Sub-pathway: UDP-N-acetyl-alpha-D-glucosamine from N-acetyl-alpha-D-glucosamine 1-phosphate
Step 1 of 1: UDP-N-acetylglucosamine diphosphorylase (EC 2.7.7.23); glucosamine-1-phosphate N-acetyltransferase (EC 2.3.1.157). Genes: glmU (SAMN05216257_105102, A0A1G9FA50)
  N-acetyl-alpha-D-glucosamine 1-phosphate + UTP + H(+) = UDP-N-acetyl-alpha-D-glucosamine + diphosphate [RHEA:13509]
  alpha-D-glucosamine 1-phosphate + acetyl-CoA = N-acetyl-alpha-D-glucosamine 1-phosphate + CoA + H(+) [RHEA:13725]

Pathway: UDP-N-acetyl-alpha-D-glucosamine biosynthesis (nucleotide-sugar biosynthesis) in Meinhardsimonia xiamenensis.
